Organism: Sus scrofa. Proteins placed by automatic annotation (unreviewed entries).

Sub-pathway: phosphatidylethanolamine from CDP-diacylglycerol
Step 2 of 2: phosphatidylserine decarboxylase (EC 4.1.1.65). Genes: PISD (D0G789)
  a 1,2-diacyl-sn-glycero-3-phospho-L-serine + H(+) = a 1,2-diacyl-sn-glycero-3-phosphoethanolamine + CO2 [RHEA:20828]

Sub-pathway: phosphatidylethanolamine from ethanolamine
Step 2 of 3: ethanolamine-phosphate cytidylyltransferase (EC 2.7.7.14). Genes: PCYT2 (A0A287AL59)
  phosphoethanolamine + CTP + H(+) = CDP-ethanolamine + diphosphate [RHEA:24592]

Not placed at a step:
Other members. Genes: PISD (A0A287A0F0), PCYT2 (A0A5G2R685)

Pathway: phosphatidylethanolamine biosynthesis (phospholipid metabolism) in Sus scrofa.
